Phytohormone action > ethylene > perception and signal transduction > signal transducer EIN2 kinase (CTR1)
Setaria italica, MapMan bin assignment (PLAZA 5.0)

Identifier: 11.5.2.5
Parent bin: Phytohormone action > ethylene > perception and signal transduction

Genes assigned to this bin (2):
- Seita.1G178500
- Seita.2G132000
